L-tryptophan degradation via pyruvate pathway in Prodigiosinella confusarubida

Class: Amino-acid degradation. Proteins placed by automatic annotation (unreviewed entries).

Sub-pathway: indole and pyruvate from L-tryptophan
Step 1 of 1: tryptophanase (EC 4.1.99.1). Genes: tnaA (Ser39006_006065, A0A2I5TCY8)
  L-tryptophan + H2O = indole + pyruvate + NH4(+) [RHEA:19553]
